Organism: Cohnella pontilimi. Proteins placed by automatic annotation (unreviewed entries).

Sub-pathway: L-homocysteine from S-adenosyl-L-homocysteine
Step 1 of 1: adenosylhomocysteinase (EC 3.13.2.1). Genes: ahcY (E5161_05710, A0A4U0FG75)
  S-adenosyl-L-homocysteine + H2O = L-homocysteine + adenosine [RHEA:21708]

Pathway: L-homocysteine biosynthesis (amino-acid biosynthesis) in Cohnella pontilimi.
